Organism: Pisum sativum
Source: MapMan bin assignment (PLAZA 5.0)

MATE family (64):
Psat0s1278g0120, Psat0s1719g0120, Psat0s2702g0040, Psat0s4202g0040, Psat0s4834g0040, Psat1g031240, Psat1g031360, Psat1g031960, Psat1g032000, Psat1g032120, Psat1g045480, Psat1g052680, Psat1g058920, Psat1g088280, Psat1g088360, Psat1g101280, Psat1g126200, Psat1g155640, Psat1g166200, Psat2g001320, Psat2g063440, Psat2g084320, Psat2g084400, Psat2g084440, Psat2g180040,
Psat2g181680, Psat3g084720, Psat3g084760, Psat3g084880, Psat3g084920, Psat3g085120, Psat3g096600, Psat3g097080, Psat3g097120, Psat3g107480, Psat3g124640, Psat4g066640, Psat4g116080, Psat4g116880, Psat4g191600, Psat5g018120, Psat5g048600, Psat5g048640, Psat5g207560, Psat5g244080, Psat5g244120, Psat5g244160, Psat5g263920, Psat5g285760, Psat6g010800,
Psat6g196920, Psat6g200280, Psat6g221160, Psat6g222600, Psat7g002480, Psat7g004200, Psat7g017600, Psat7g139440, Psat7g154640, Psat7g196800, Psat7g196880, Psat7g199240, Psat7g228640, Psat7g228760

Lipid-linked oligosaccharide transporter (2):
Psat6g116600, Psat6g142360

MapMan bin: Solute transport > carrier-mediated transport > MOP superfamily
Identifier: 24.2.4
Parent bin: Solute transport > carrier-mediated transport
Child terms with annotated genes: Solute transport > carrier-mediated transport > MOP superfamily > MATE family (64); Solute transport > carrier-mediated transport > MOP superfamily > lipid-linked oligosaccharide transporter (RFT) (2)
